Thiamine diphosphate biosynthesis in Geodermatophilus obscurus

Class: Cofactor biosynthesis. Proteins placed by automatic annotation (unreviewed entries).

Sub-pathway: 4-amino-2-methyl-5-diphosphomethylpyrimidine from 5-amino-1-(5-phospho-D-ribosyl)imidazole
Step 2 of 3: hydroxymethylpyrimidine kinase (EC 2.7.1.49); phosphooxymethylpyrimidine kinase (EC 2.7.4.7). Genes: SAMN05660359_04374 (A0A1I5I7J9)
  4-amino-5-hydroxymethyl-2-methylpyrimidine + ATP = 4-amino-2-methyl-5-(phosphooxymethyl)pyrimidine + ADP + H(+) [RHEA:23096]
  4-amino-2-methyl-5-(phosphooxymethyl)pyrimidine + ATP = 4-amino-2-methyl-5-(diphosphooxymethyl)pyrimidine + ADP [RHEA:19893]

Sub-pathway: 4-methyl-5-(2-phosphoethyl)-thiazole from 5-(2-hydroxyethyl)-4-methylthiazole
Step 1 of 1: hydroxyethylthiazole kinase (EC 2.7.1.50). Genes: thiM (SAMN05660359_04376, A0A1I5I7L5)
  5-(2-hydroxyethyl)-4-methylthiazole + ATP = 4-methyl-5-(2-phosphooxyethyl)-thiazole + ADP + H(+) [RHEA:24212]

Sub-pathway: thiamine phosphate from 4-amino-2-methyl-5-diphosphomethylpyrimidine and 4-methyl-5-(2-phosphoethyl)-thiazole
Step 1 of 1: thiamine phosphate synthase (EC 2.5.1.3). Genes: thiE (SAMN05660359_04375, A0A1I5I8V1)
  2-(2-carboxy-4-methylthiazol-5-yl)ethyl phosphate + 4-amino-2-methyl-5-(diphosphooxymethyl)pyrimidine + 2 H(+) = thiamine phosphate + CO2 + diphosphate [RHEA:47848]
  2-[(2R,5Z)-2-carboxy-4-methylthiazol-5(2H)-ylidene]ethyl phosphate + 4-amino-2-methyl-5-(diphosphooxymethyl)pyrimidine + 2 H(+) = thiamine phosphate + CO2 + diphosphate [RHEA:47844]
  4-methyl-5-(2-phosphooxyethyl)-thiazole + 4-amino-2-methyl-5-(diphosphooxymethyl)pyrimidine + H(+) = thiamine phosphate + diphosphate [RHEA:22328]

Sub-pathway: thiamine diphosphate from thiamine phosphate
Step 1 of 1: thiamine-phosphate kinase (EC 2.7.4.16). Genes: thiL (SAMN05660359_02956, A0A1I5GNN0)
  thiamine phosphate + ATP = thiamine diphosphate + ADP [RHEA:15913]

Not placed at a step:
Member: glycine oxidase (EC 1.4.3.19). Genes: SAMN05660359_04382 (A0A1I5I7S0)
  glycine + O2 + H2O = glyoxylate + H2O2 + NH4(+) [RHEA:11532]
Member: thiazole synthase (EC 2.8.1.10). Genes: thiG (SAMN05660359_04384, A0A1I5I7Y3)
  [ThiS sulfur-carrier protein]-C-terminal-Gly-aminoethanethioate + 2-iminoacetate + 1-deoxy-D-xylulose 5-phosphate = [ThiS sulfur-carrier protein]-C-terminal Gly-Gly + 2-[(2R,5Z)-2-carboxy-4-methylthiazol-5(2H)-ylidene]ethyl phosphate + 2 H2O + H(+) [RHEA:26297]
Member: aminopyrimidine aminohydrolase (EC 3.5.99.2). Genes: SAMN05660359_04379 (A0A1I5I7Q5)
  4-amino-5-aminomethyl-2-methylpyrimidine + H2O = 4-amino-5-hydroxymethyl-2-methylpyrimidine + NH4(+) [RHEA:31799]
  thiamine + H2O = 5-(2-hydroxyethyl)-4-methylthiazole + 4-amino-5-hydroxymethyl-2-methylpyrimidine + H(+) [RHEA:17509]
